EMBL GEMs Nitrolancea hollandica Lb: Alanine and Aspartate Metabolism
Organism: Nitrolancea hollandica Lb
7 reactions and 8 genes.
The model file names no subsystems; reactions are grouped by the subsystem or pathway that their identifiers have in BiGG, VMH, KEGG or MetaCyc, so a group may be only a fragment of its pathway.

reaction | equation | compartment | EC | gene rule | PMID
Alanine racemase | L-Alanine ⇌ D-Alanine | cytosol | 5.1.1.1 | WP_008479797.1 | -
L-alanine transaminase | 2-Oxoglutarate + L-Alanine ⇌ L-Glutamate + Pyruvate | cytosol | 2.6.1.2 | WP_008474642.1 | -
Aspartate transaminase | 2-Oxoglutarate + L-Aspartate ⇌ L-Glutamate + Oxaloacetate | cytosol | 2.6.1.1 | WP_008474642.1 or WP_008479440.1 | -
Aspartate semialdehyde dehydrogenase  irreversible | 4-Phospho-L-aspartate + H+ + Nicotinamide adenine dinucleotide phosphate - reduced → L-Aspartate 4-semialdehyde + Nicotinamide adenine dinucleotide phosphate + Phosphate | cytosol | 1.2.1.11 | WP_040667131.1 | -
Asparagine synthase (glutamine-hydrolysing) | L-Aspartate + ATP + L-Glutamine + H2O → AMP + L-Asparagine + L-Glutamate + H+ + Diphosphate | cytosol | 6.3.5.4 | WP_008476535.1 or WP_008478383.1 | -
L-aspartate oxidase | L-Aspartate + H2O + O2 → Hydrogen peroxide + Ammonium + Oxaloacetate | cytosol | 1.4.3.2 | WP_008482039.1 | -
L-aspartase | L-Aspartate → Fumarate + Ammonium | cytosol | 4.3.1.1 | WP_008476234.1 | -